One subsystem of 16bestgem Scytosiphon promiscuus MALE, a genome-scale metabolic model of Scytosiphon promiscuus: 14 reactions and 23 genes.

- a short-chain 2-methyl-branched fatty acid + CoA + ATP → a short-chain 2-methyl fatty acyl-CoA + diphosphate + AMP in the cytosol. medium-chain fatty acid-CoA ligase, encoded by S_promiscuus_M_contig36_11126_1.
- a short-chain 2-methyl fatty acyl-CoA + an oxidized electron-transfer flavoprotein + H+ → a reduced electron-transfer flavoprotein + a short-chain (2E)-2-methyl-2-enoyl-CoA in the cytosol. RXN-21774, encoded by S_promiscuus_M_contig23_6823_1.
- a short-chain (2E)-2-methyl-2-enoyl-CoA + H2O → a short-chain (3S)-3-hydroxy-2-methylacyl-CoA in the cytosol. RXN-21779, encoded by (S_promiscuus_M_contig33_10474_1) or (S_promiscuus_M_contig8_18341_1) or (S_promiscuus_M_contig23_6724_1) or (S_promiscuus_M_contig21_6197_1) or (S_promiscuus_M_contig2_5009_1) or (S_promiscuus_M_contig1_580_1) or (S_promiscuus_M_contig4_12031_1) or (S_promiscuus_M_contig6_16309_1) or (S_promiscuus_M_contig4_12432_1) or (S_promiscuus_M_contig6_16586_1).
- a short-chain (3S)-3-hydroxy-2-methylacyl-CoA + NAD+ → a short-chain 2-methyl-3-oxoacyl-CoA + NADH + H+ in the cytosol. RXN-21782, encoded by S_promiscuus_M_contig30_9604_1.
- a short-chain 2-methyl-3-oxoacyl-CoA + CoA → a short-chain 2-methyl fatty acyl-CoA + propanoyl-CoA in the cytosol. RXN-21785, encoded by (S_promiscuus_M_contig14_2845_1) or (S_promiscuus_M_contig21_6197_1) or (S_promiscuus_M_contig33_10474_1) or (S_promiscuus_M_contig39_11944_1) or (S_promiscuus_M_contig44_13460_1).
- a medium-chain 2-methyl-branched fatty acid + CoA + ATP → a medium-chain 2-methyl fatty acyl-CoA + AMP + diphosphate in the cytosol. medium-chain fatty acid-CoA ligase, encoded by S_promiscuus_M_contig36_11126_1.
- a medium-chain 2-methyl fatty acyl-CoA + an oxidized electron-transfer flavoprotein + H+ → a medium-chain (2E)-2-methyl-2-enoyl-CoA + a reduced electron-transfer flavoprotein in the cytosol. RXN-21775, encoded by (S_promiscuus_M_contig27_8001_1) or (S_promiscuus_M_contig10_1023_1).
- H2O + a medium-chain (2E)-2-methyl-2-enoyl-CoA → a medium-chain (3S)-3-hydroxy-2-methylacyl-CoA in the cytosol. RXN-21780, encoded by (S_promiscuus_M_contig23_6724_1) or (S_promiscuus_M_contig2_5009_1) or (S_promiscuus_M_contig21_6197_1) or (S_promiscuus_M_contig33_10474_1) or (S_promiscuus_M_contig1_580_1) or (S_promiscuus_M_contig4_12031_1) or (S_promiscuus_M_contig8_18341_1) or (S_promiscuus_M_contig6_16309_1) or (S_promiscuus_M_contig4_12432_1) or (S_promiscuus_M_contig6_16586_1).
- a medium-chain (3S)-3-hydroxy-2-methylacyl-CoA + NAD+ → a medium-chain 2-methyl-3-oxoacyl-CoA + NADH + H+ in the cytosol. 3-hydroxyacyl-CoA dehydrogenase, encoded by (S_promiscuus_M_contig33_10474_1) or (S_promiscuus_M_contig30_9604_1) or (S_promiscuus_M_contig21_6197_1) or (S_promiscuus_M_contig21_6266_1) or (S_promiscuus_M_contig4_12031_1) or (S_promiscuus_M_contig6_16586_1) or (S_promiscuus_M_contig16_3464_1 and S_promiscuus_M_contig45_13699_1) or (S_promiscuus_M_contig2_5313_1) or (S_promiscuus_M_contig7_17575_1).
- a medium-chain 2-methyl-3-oxoacyl-CoA + CoA → a medium-chain 2-methyl fatty acyl-CoA + propanoyl-CoA in the cytosol. RXN-21786, encoded by (S_promiscuus_M_contig21_6197_1) or (S_promiscuus_M_contig14_2845_1) or (S_promiscuus_M_contig44_13460_1) or (S_promiscuus_M_contig33_10474_1) or (S_promiscuus_M_contig39_11944_1).
- a long-chain 2-methyl fatty acyl-CoA + an oxidized electron-transfer flavoprotein + H+ → a long-chain (2E)-2-methyl-2-enoyl-CoA + a reduced electron-transfer flavoprotein in the cytosol. long-chain-acyl-CoA dehydrogenase, encoded by S_promiscuus_M_contig27_8001_1.
- a long-chain (2E)-2-methyl-2-enoyl-CoA + H2O → a long-chain (3S)-3-hydroxy-2-methylacyl-CoA in the cytosol. RXN-21781, encoded by (S_promiscuus_M_contig33_10474_1) or (S_promiscuus_M_contig8_18341_1) or (S_promiscuus_M_contig23_6724_1) or (S_promiscuus_M_contig21_6197_1) or (S_promiscuus_M_contig2_5009_1) or (S_promiscuus_M_contig1_580_1) or (S_promiscuus_M_contig4_12031_1) or (S_promiscuus_M_contig6_16309_1) or (S_promiscuus_M_contig4_12432_1) or (S_promiscuus_M_contig6_16586_1).
- a long-chain (3S)-3-hydroxy-2-methylacyl-CoA + NAD+ → a long-chain 2-methyl-3-oxoacyl-CoA + NADH + H+ in the cytosol. 3-hydroxyacyl-CoA dehydrogenase, encoded by (S_promiscuus_M_contig33_10474_1) or (S_promiscuus_M_contig30_9604_1) or (S_promiscuus_M_contig21_6197_1) or (S_promiscuus_M_contig21_6266_1) or (S_promiscuus_M_contig4_12031_1) or (S_promiscuus_M_contig6_16586_1) or (S_promiscuus_M_contig16_3464_1 and S_promiscuus_M_contig45_13699_1) or (S_promiscuus_M_contig2_5313_1) or (S_promiscuus_M_contig7_17575_1).
- a long-chain 2-methyl-3-oxoacyl-CoA + CoA → a long-chain 2-methyl fatty acyl-CoA + propanoyl-CoA in the cytosol. RXN-21787, encoded by (S_promiscuus_M_contig39_11944_1) or (S_promiscuus_M_contig33_10474_1) or (S_promiscuus_M_contig21_6197_1) or (S_promiscuus_M_contig14_2845_1) or (S_promiscuus_M_contig44_13460_1).

Genes: S_promiscuus_M_contig36_11126_1, S_promiscuus_M_contig23_6823_1, S_promiscuus_M_contig27_8001_1, S_promiscuus_M_contig10_1023_1, S_promiscuus_M_contig33_10474_1, S_promiscuus_M_contig8_18341_1, S_promiscuus_M_contig23_6724_1, S_promiscuus_M_contig21_6197_1, S_promiscuus_M_contig2_5009_1, S_promiscuus_M_contig1_580_1, S_promiscuus_M_contig4_12031_1, S_promiscuus_M_contig6_16309_1, S_promiscuus_M_contig4_12432_1, S_promiscuus_M_contig6_16586_1, S_promiscuus_M_contig30_9604_1, S_promiscuus_M_contig21_6266_1, S_promiscuus_M_contig16_3464_1, S_promiscuus_M_contig45_13699_1, S_promiscuus_M_contig2_5313_1, S_promiscuus_M_contig7_17575_1, S_promiscuus_M_contig14_2845_1, S_promiscuus_M_contig39_11944_1, S_promiscuus_M_contig44_13460_1

Subsystem: 2-methyl-branched fatty acid beta-oxidation